UDP-β-L-arabinose biosynthesis I (from UDP-α-D-xylose)

Organism: Zea mays P39
Source: MaizeGDB_E2P2_P39 E2P2 pathway table (computationally predicted pathway/genome database)

Reaction steps:
1. UDP-α-D-xylose <=> UDP-β-L-arabinopyranose (EC 5.1.3.5; UDP-ARABINOSE-4-EPIMERASE-RXN)
   enzyme: UDP-arabinose 4-epimerase, encoded by Zm00040ab015170, Zm00040ab032640, Zm00040ab075090, Zm00040ab092100, Zm00040ab421410, Zm00040ab458980

Genes (6): Zm00040ab015170, Zm00040ab032640, Zm00040ab075090, Zm00040ab092100, Zm00040ab421410, Zm00040ab458980

Identifier: PWY-63
Synonyms: UDP-L-arabinose biosynthesis (de novo synthesis); UDP-L-arabinose biosynthesis I (from UDP-xylose)
Pathway class: UDP-sugar Biosynthesis
Linked pathways: UDP-α-D-xylose -> UDP-α-D-xylose biosynthesis
Evidence in the reference record: computational

Summary (from the reference record of this pathway):
General Information: L-Arabinose, the 4-epimer of D-xylose, is a monosaccharide found primarily in plants. It is mainly present in cell wall polymers such as pectic (rhamnogalacturonan I, rhamnogalacturonan II) and hemicellulosic (xylan, xyloglucan) components, as well as in the glycosyl-moieties of proteins such as arabinogalactan proteins and extensions [PMID 10517829, 10640355]. Although little is known of the incorporation of arabinose into these polymers or the contribution of the arabinosyl-substituents to the functions of the wall polymers, it has been demonstrated that arabinose-containing polymers are derived from UDP-L-arabinose, the activated sugar used by arabinosyltransferases. The formation of UDP-L-arabinose occurs via two routes: a) the de novo synthesis route (this pathway) involves the epimerisation of UDP-D-xylose by a UDP-D-xylose 4-epimerase, and b) a salvage pathway leading to the formation of UDP-L-arabinose from free arabinose (UDP-β-L-arabinose biosynthesis II (from β-L-arabinose)). Key Notes on the Enzymes: Few UDP-D-xylose 4-epimerases have been described in the literature although this enzymatic activity has been described for several plants [PMID 192218, 192219, 13821949, 5483919]. One has been purified from wheat germ extract. When the enzymatic activity of this enzyme was tested, the reversible conversion of UDP-L-arabinose (UDP-L-Ara) to UDP-D-xylose (UDP-D-Xyl) was achieved with an equilibrium constant of 1.25 [PMID 5483919]. More recently, the Arabidopsis thaliana MUR4 mutant was described which was shown to be affected in its ability to epimerize UDP-D-Xyl to UDP-L-Ara [PMID 10517829, 12566589]. Although the MUR4 protein was expressed in transgenic yeast cells and shown to possess UDP-D-xylose 4-epimerase activity, the corresponding enzyme has not yet been fully purified. Important Note: In cell wall the majority of arabinose is in a furanose, not pyranose, configuration.
